EMBL GEMs Nocardia acidivorans NBRC 108247: Transport, extracellular
Organism: Nocardia acidivorans NBRC 108247
35 reactions and 22 genes.
The model file names no subsystems; reactions are grouped by the subsystem or pathway that their identifiers have in BiGG, VMH, KEGG or MetaCyc, so a group may be only a fragment of its pathway.

1. 4 aminobutyrate reversible transport in via proton symport (ABUTt2r)
   4-Aminobutanoate [extracellular space] + H+ [extracellular space] ⇌ 4-Aminobutanoate [cytosol] + H+ [cytosol]
   Genes: WP_067569195.1 or WP_067572939.1

2. Acetaldehyde reversible transport (ACALDt)
   Acetaldehyde [extracellular space] ⇌ Acetaldehyde [cytosol]
   Genes: none (spontaneous)

3. N-acetylneuraminate proton symport (ACNAMt2)
   N-Acetylneuraminate [extracellular space] + H+ [extracellular space] → N-Acetylneuraminate [cytosol] + H+ [cytosol]
   Genes: WP_084515627.1

4. L arganine reversible transport via proton symport (ARGt2r)
   L-Arginine [extracellular space] + H+ [extracellular space] → L-Arginine [cytosol] + H+ [cytosol]
   Genes: WP_084515619.1

5. ARGtiDF (ARGt5r)
   L-Arginine [extracellular space] ⇌ L-Arginine [cytosol]
   Genes: WP_084514554.1

6. Benzoate transport (diffusion) (BZt)
   Benzoate [extracellular space] ⇌ Benzoate [cytosol]
   Genes: none (spontaneous)

7. Choline transport via proton symport (CHLt2)
   Choline [extracellular space] + H+ [extracellular space] ⇌ Choline [cytosol] + H+ [cytosol]
   Genes: WP_084514484.1

8. CO2 transporter via diffusion (CO2t)
   CO2 [extracellular space] ⇌ CO2 [cytosol]
   Genes: none (spontaneous)

9. Cytidine transport in via sodium symport (CYTDt4)
   Cytidine [extracellular space] + Sodium [extracellular space] → Cytidine [cytosol] + Sodium [cytosol]

10. Deoxyadenosine transport in via proton symport (DADNt2)
   Deoxyadenosine [extracellular space] + H+ [extracellular space] → Deoxyadenosine [cytosol] + H+ [cytosol]
   Genes: WP_067562650.1

11. Glycerol transport via channel (GLYCt)
   Glycerol [cytosol] ⇌ Glycerol [extracellular space]
   Genes: WP_067574269.1

12. Glycine reversible transport via proton symport (GLYt2r)
   Glycine [extracellular space] + H+ [extracellular space] ⇌ Glycine [cytosol] + H+ [cytosol]
   Genes: WP_067570370.1

13. Guanosine transport in via proton symport (GSNt2)
   Guanosine [extracellular space] + H+ [extracellular space] → Guanosine [cytosol] + H+ [cytosol]
   Genes: WP_067562650.1

14. Guanine reversible transport via proton symport (GUAt2r)
   Guanine [extracellular space] + H+ [extracellular space] → Guanine [cytosol] + H+ [cytosol]
   Genes: WP_067574188.1

15. H2O transport via diffusion (H2Ot)
   H2O [extracellular space] ⇌ H2O [cytosol]
   Genes: WP_067568800.1 (can also be spontaneous)

16. H2St
   Hydrogen sulfide [extracellular space] ⇌ Hydrogen sulfide [cytosol]
   Genes: none (spontaneous)

17. Hypoxanthine reversible transport via proton symport (HXANt2r)
   H+ [extracellular space] + Hypoxanthine [extracellular space] → H+ [cytosol] + Hypoxanthine [cytosol]
   Genes: WP_067574188.1

18. Potassium reversible transport  via proton symport (Kt2r)
   H+ [extracellular space] + Potassium [extracellular space] → H+ [cytosol] + Potassium [cytosol]
   Genes: WP_067574055.1

19. LYStiDF (LYSt5r)
   L-Lysine [extracellular space] ⇌ L-Lysine [cytosol]
   Genes: WP_084514554.1

20. Methanol diffusion (MEOHt2)
   Methanol [extracellular space] ⇌ Methanol [cytosol]

21. Nicotinic acid transport (NACt)
   Nicotinate [extracellular space] → Nicotinate [cytosol]
   Genes: WP_067572619.1

22. Sodium proton antiporter  HNA is 11 (NAt3_1)
   Sodium [cytosol] + H+ [extracellular space] → H+ [cytosol] + Sodium [extracellular space]
   Genes: WP_067566793.1 or WP_067567685.1

23. Sodium proton antiporter (H:NA is 1.5) (NAt3_15)
   2 Sodium [cytosol] + 3 H+ [extracellular space] → 3 H+ [cytosol] + 2 Sodium [extracellular space]
   Genes: WP_067568188.1

24. Ammonia reversible transport (NH4t)
   Ammonium [extracellular space] ⇌ Ammonium [cytosol]
   Genes: WP_067574793.1 (can also be spontaneous)

25. NO transport (diffusion) (NOt)
   Nitric oxide [extracellular space] ⇌ Nitric oxide [cytosol]

26. O2 transport  diffusion (O2t)
   O2 [extracellular space] ⇌ O2 [cytosol]
   Genes: none (spontaneous)

27. Pantothenate reversible transport via proton symport (PNTOt2)
   H+ [extracellular space] + (R)-Pantothenate [extracellular space] ⇌ H+ [cytosol] + (R)-Pantothenate [cytosol]
   Genes: WP_067574670.1

28. L proline reversible transport via proton symport (PROt2r)
   H+ [extracellular space] + L-Proline [extracellular space] ⇌ H+ [cytosol] + L-Proline [cytosol]
   Genes: WP_067570370.1 or WP_084515627.1

29. Pyridoxine transport via diffusion (PYDXNtr)
   Pyridoxine [extracellular space] ⇌ Pyridoxine [cytosol]

30. Spermidine transport out via proton antiport (SPMDt3)
   Spermidine [cytosol] + H+ [extracellular space] → H+ [cytosol] + Spermidine [extracellular space]
   Genes: WP_067566509.1

31. Succinate transport via proton symport (SUCCt2r)
   H+ [extracellular space] + Succinate [extracellular space] ⇌ H+ [cytosol] + Succinate [cytosol]
   Genes: WP_067571271.1

32. Xanthine reversible transport (XANt)
   Xanthine [extracellular space] ⇌ Xanthine [cytosol]
   Genes: WP_084514924.1

33. Xanthosine transport in via proton symport (XTSNt2)
   H+ [extracellular space] + Xanthosine [extracellular space] ⇌ H+ [cytosol] + Xanthosine [cytosol]
   Genes: WP_067562650.1

34. Ornithine transport via diffusion (ORNt)
   Ornithine [extracellular space] ⇌ Ornithine [cytosol]
   Genes: WP_084514554.1

35. Putrescine/ornithine antiporter (PTRCORNt7)
   Ornithine [cytosol] + Putrescine [extracellular space] ⇌ Putrescine [cytosol] + Ornithine [extracellular space]
   Genes: WP_067573795.1

Genes: WP_067569195.1, WP_067572939.1, WP_084515627.1, WP_084515619.1, WP_084514554.1, WP_084514484.1, WP_067562650.1, WP_067574269.1, WP_067570370.1, WP_067574188.1, WP_067568800.1, WP_067574055.1, WP_067572619.1, WP_067566793.1, WP_067567685.1, WP_067568188.1, WP_067574793.1, WP_067574670.1, WP_067573795.1, WP_067566509.1, WP_067571271.1, WP_084514924.1